A KEGG organism pathway
Organism: Azospirillum brasilense Az39 (Prokaryotes > Bacteria > Alphaproteobacteria > Azospirillum)
Derived from the reference map by orthology, which does not show that the pathway is active here.

Genes:
ABAZ39_13745: DNA mismatch repair protein MutS [K03555]
ABAZ39_10570: DNA mismatch repair protein MutL [K03572]
ABAZ39_02675: DNA helicase II [K03657; EC 5.6.2.4]
ABAZ39_18675: exodeoxyribonuclease VII [K03602; EC 3.1.11.6]
ABAZ39_07690: single-stranded DNA exonuclease [K07462; EC 3.1.-.-]
ABAZ39_16830: single-stranded DNA-binding protein [K03111]
ABAZ39_08250: DNA polymerase III subunit alpha [K02337; EC 2.7.7.7]
ABAZ39_14600: DNA polymerase III subunit beta [K02338; EC 2.7.7.7]
ABAZ39_01975: DNA polymerase III subunit gamma/tau [K02343; EC 2.7.7.7]
ABAZ39_14040: DNA polymerase III subunit delta [K02340; EC 2.7.7.7]
ABAZ39_06690: DNA polymerase III subunit delta' [K02341; EC 2.7.7.7]
ABAZ39_01025: hypothetical protein [K02342; EC 2.7.7.7]
ABAZ39_01075: exonuclease [K02342; EC 2.7.7.7]
ABAZ39_05240: hypothetical protein [K02342; EC 2.7.7.7]
ABAZ39_07345: hypothetical protein [K02342; EC 2.7.7.7]
ABAZ39_12435: exonuclease [K02342; EC 2.7.7.7]
ABAZ39_14100: DNA polymerase III subunit epsilon [K02342; EC 2.7.7.7]
ABAZ39_14740: DNA polymerase III subunit epsilon [K02342; EC 2.7.7.7]
ABAZ39_19710: DNA polymerase III subunit chi [K02339; EC 2.7.7.7]
ABAZ39_02750: NAD-dependent DNA ligase LigA [K01972; EC 6.5.1.2]

This pathway is Mismatch repair - Azospirillum brasilense Az39.
KEGG pathway abq03430
Class: Genetic Information Processing > Replication and repair
